Cysteine and methionine metabolism - Streptococcus toyakuensis
KEGG pathway stoy00270
Organism: Streptococcus toyakuensis (Prokaryotes > Bacteria > Bacilli > Streptococcus)
Projected from a reference pathway through KEGG orthologs, so not all of it need apply to this organism.
Class: Metabolism > Amino acid metabolism

Methionine biosynthesis, aspartate => homoserine => methionine (module M00017, complete in this genome):
1) L-Aspartate => 4-Phospho-L-aspartate. ATP + L-Aspartate <=> ADP + 4-Phospho-L-aspartate (R00480, EC 2.7.2.4). Catalysed by aspartate kinase: STYK_16090.
2) 4-Phospho-L-aspartate => L-Aspartate 4-semialdehyde. L-Aspartate 4-semialdehyde + Orthophosphate + NADP+ <=> 4-Phospho-L-aspartate + NADPH + H+ (R02291, EC 1.2.1.11). Catalysed by aspartate-semialdehyde dehydrogenase: asd (STYK_10470).
3) L-Aspartate 4-semialdehyde <=> L-Homoserine. L-Homoserine + NAD+ <=> L-Aspartate 4-semialdehyde + NADH + H+ (R01773, EC 1.1.1.3). Catalysed by homoserine dehydrogenase: thrA (STYK_07110). Alternatively: L-Homoserine + NADP+ <=> L-Aspartate 4-semialdehyde + NADPH + H+ (R01775, EC 1.1.1.3). Catalysed by homoserine dehydrogenase: thrA.
4) L-Homoserine <=> O-Succinyl-L-homoserine. Succinyl-CoA + L-Homoserine <=> CoA + O-Succinyl-L-homoserine (R01777, EC 2.3.1.46). Catalysed by homoserine O-succinyltransferase/O-acetyltransferase: metA (STYK_15020).
5) O-Succinyl-L-homoserine => L-Cystathionine. O-Succinyl-L-homoserine + L-Cysteine <=> L-Cystathionine + Succinate (R03260, EC 2.5.1.48). Catalysed by cystathionine gamma-synthase: metB (STYK_14480).
6) From the product of step 3: L-Homoserine => O-Phospho-L-homoserine. ATP + L-Homoserine <=> ADP + O-Phospho-L-homoserine (R01771, EC 2.7.1.39). Catalysed by homoserine kinase: thrB (STYK_07120).
7) O-Phospho-L-homoserine => L-Cystathionine. Reaction R13363. No gene is listed for this step.
8) L-Cystathionine => L-Homocysteine. L-Cystathionine + H2O <=> L-Homocysteine + Ammonia + Pyruvate (R01286, EC 4.4.1.13). Catalysed by cysteine-S-conjugate beta-lyase: STYK_14470.
9) L-Homocysteine => L-Methionine. 5-Methyltetrahydropteroyltri-L-glutamate + L-Homocysteine <=> Tetrahydropteroyltri-L-glutamate + L-Methionine (R04405, EC 2.1.1.14). Catalysed by 5-methyltetrahydropteroyltriglutamate--homocysteine methyltransferase: metE (STYK_15440).

Cysteine biosynthesis, serine => cysteine (module M00021, complete in this genome):
1) L-Serine <=> O-Acetyl-L-serine. L-Serine + Acetyl-CoA <=> O-Acetyl-L-serine + CoA (R00586, EC 2.3.1.30). Catalysed by serine O-acetyltransferase: cysE (STYK_15410).
2) O-Acetyl-L-serine + Hydrogen sulfide => L-Cysteine. O-Acetyl-L-serine + Hydrogen sulfide <=> L-Cysteine + Acetate (R00897, EC 2.5.1.47). Catalysed by cysteine synthase: cysK (STYK_19380).

Cysteine biosynthesis, methionine => cysteine (module M00609, partly present):
1) L-Methionine => S-Adenosyl-L-methionine. Orthophosphate + Diphosphate + S-Adenosyl-L-methionine <=> ATP + L-Methionine + H2O (R00177, EC 2.5.1.6). Catalysed by S-adenosylmethionine synthetase: metK (STYK_13520).
2) S-Adenosyl-L-methionine => S-Adenosyl-L-homocysteine. Reaction R10404. No gene is listed for this step.
3) S-Adenosyl-L-homocysteine => S-Ribosyl-L-homocysteine. S-Adenosyl-L-homocysteine + H2O <=> S-Ribosyl-L-homocysteine + Adenine (R00194, EC 3.2.2.9). Catalysed by adenosylhomocysteine nucleosidase: pfs (STYK_12800).
4) S-Ribosyl-L-homocysteine => L-Homocysteine. S-Ribosyl-L-homocysteine <=> (S)-4,5-Dihydroxypentane-2,3-dione + L-Homocysteine (R01291, EC 4.4.1.21). Catalysed by S-ribosylhomocysteine lyase: luxS (STYK_16500).
5) L-Homocysteine => L-Cystathionine. Reaction R10305. No gene is listed for this step.
6) L-Cystathionine <=> L-Cysteine. Reaction R01001. No gene is listed for this step.

Further reactions:
* S-Adenosylmethioninamine => 5'-Methylthioadenosine. S-Adenosylmethioninamine + Putrescine <=> 5'-Methylthioadenosine + Spermidine (R01920, EC 2.5.1.16). Catalysed by spermidine synthase: speE (STYK_10070).
* 5'-Methylthioadenosine => 5-Methylthio-D-ribose. 5'-Methylthioadenosine + H2O <=> Adenine + 5-Methylthio-D-ribose (R01401, EC 3.2.2.9). Catalysed by adenosylhomocysteine nucleosidase: pfs.
* S-Adenosyl-L-methionine => S-Adenosyl-L-homocysteine. S-Adenosyl-L-methionine + DNA cytosine <=> S-Adenosyl-L-homocysteine + 5-Methylcytosine in DNA (R04858, EC 2.1.1.37). Catalysed by DNA (cytosine-5)-methyltransferase 1: dcm (STYK_08140).
* Methanethiol => L-Methionine. O-Acetyl-L-homoserine + Methanethiol <=> L-Methionine + Acetate (R00651, EC 2.5.1.49). Catalysed by O-acetylhomoserine (thiol)-lyase: STYK_09140.
* 5'-Methylthioadenosine => 5'-S-Methyl-5'-thioinosine. 5'-Methylthioadenosine + H2O <=> 5'-S-Methyl-5'-thioinosine + Ammonia (R09660, EC 3.5.4.31). Catalysed by 5-methylthioadenosine/S-adenosylhomocysteine deaminase: trzA (STYK_07160).
* S-Inosyl-L-homocysteine => S-Adenosyl-L-homocysteine. S-Adenosyl-L-homocysteine + H2O <=> S-Inosyl-L-homocysteine + Ammonia (R00193, EC 3.5.4.28). Catalysed by 5-methylthioadenosine/S-adenosylhomocysteine deaminase: trzA.
* L-Homoserine => O-Acetyl-L-homoserine. Acetyl-CoA + L-Homoserine <=> CoA + O-Acetyl-L-homoserine (R01776, EC 2.3.1.31). Catalysed by homoserine O-succinyltransferase/O-acetyltransferase: metA.
* O-Acetyl-L-homoserine => L-Homocysteine. O-Acetyl-L-homoserine + Hydrogen sulfide <=> L-Homocysteine + Acetate (R01287, EC 2.5.1.49). Catalysed by O-acetylhomoserine (thiol)-lyase: STYK_09140.
* O-Acetyl-L-homoserine => L-Homocysteine. O-Acetyl-L-homoserine + Thiosulfate + Thioredoxin + H+ <=> L-Homocysteine + Sulfite + Thioredoxin disulfide + Acetate (R02026). Catalysed by cystathionine gamma-synthase: metB; O-acetylhomoserine (thiol)-lyase: STYK_09140.
* O-Acetyl-L-homoserine => L-Cystathionine. O-Acetyl-L-homoserine + L-Cysteine <=> L-Cystathionine + Acetate (R03217, EC 2.5.1.48). Catalysed by cystathionine gamma-synthase: metB.
* O-Succinyl-L-homoserine => 2-Oxobutanoate. O-Succinyl-L-homoserine + H2O <=> 2-Oxobutanoate + Succinate + Ammonia (R00999, EC 2.5.1.48). Catalysed by cystathionine gamma-synthase: metB.
* 2-Oxobutanoate <=> (S)-2-Aminobutanoate. (S)-2-Aminobutanoate + 2-Oxoglutarate <=> 2-Oxobutanoate + L-Glutamate (R10991, EC 2.6.1.42). Catalysed by branched-chain amino acid aminotransferase: ilvE (STYK_08190).
* O-Succinyl-L-homoserine => L-Homocysteine. O-Succinyl-L-homoserine + Hydrogen sulfide <=> L-Homocysteine + Succinate (R01288, EC 2.5.1.48). Catalysed by cystathionine gamma-synthase: metB.
* L-Cysteine <=> Pyruvate. L-Cysteine + H2O <=> Hydrogen sulfide + Pyruvate + Ammonia (R00782, EC 4.4.1.13). Catalysed by cysteine-S-conjugate beta-lyase: STYK_14470.
* Mercaptopyruvate => 3-Mercaptolactate. 3-Mercaptolactate + NAD+ <=> Mercaptopyruvate + NADH + H+ (R03104, EC 1.1.1.27). Catalysed by L-lactate dehydrogenase: ldh (STYK_09100).
* L-Cystine => Thiocysteine. L-Cystine + H2O <=> Pyruvate + Ammonia + Thiocysteine (R02408, EC 4.4.1.13). Catalysed by cysteine-S-conjugate beta-lyase: STYK_14470.
* L-Serine => Dehydroalanine. L-Serine <=> Dehydroalanine + H2O (R00590, EC 4.3.1.17). Catalysed by L-serine dehydratase: sdaB (STYK_18770), sdaA (STYK_18780).
* O-Phospho-L-serine => L-Cysteine. O-Phospho-L-serine + Hydrogen sulfide <=> L-Cysteine + Orthophosphate (R07274, EC 2.5.1.47). Catalysed by cysteine synthase: cysK.
* L-Methionine S-oxide => L-Methionine. L-Methionine + Thioredoxin disulfide + H2O <=> L-Methionine S-oxide + Thioredoxin (R02025, EC 1.8.4.14). Catalysed by L-methionine (R)-S-oxide reductase: STYK_08230.

Modules complete in this genome:
* Cysteine biosynthesis, serine => cysteine (M00021)
* Methionine biosynthesis, aspartate => homoserine => methionine (M00017)
